L-methionine biosynthesis via salvage pathway in Pigmentiphaga aceris

Class: Amino-acid biosynthesis. Proteins placed by automatic annotation (unreviewed entries).

Other members. Genes: FXN63_24700 (A0A5C0B1U3)
